MapMan bin: Cell cycle organisation > organelle division > plastid division > peptidoglycan system
Species: Chara braunii
Database: MapMan bin assignment (PLAZA 5.0)
Identifier: 13.6.1.8
Parent bin: Cell cycle organisation > organelle division > plastid division
Child terms with annotated genes: Cell cycle organisation > organelle division > plastid division > peptidoglycan system > UDP-N-acetylmuramic acid formation (2); Cell cycle organisation > organelle division > plastid division > peptidoglycan system > UDP-N-acetylmuramic acid pentapeptide formation (4); Cell cycle organisation > organelle division > plastid division > peptidoglycan system > GlcNAc:UDP-N-acetylmuramic acid pentapeptide-PP-undecaprenol formation (2); Cell cycle organisation > organelle division > plastid division > peptidoglycan system > peptidoglycan cross-linking (3)

Cell cycle organisation > organelle division > plastid division > peptidoglycan system > UDP-N-acetylmuramic acid formation (2):
CBR_g23242, CBR_g40882

Cell cycle organisation > organelle division > plastid division > peptidoglycan system > UDP-N-acetylmuramic acid pentapeptide formation (4):
CBR_g671, CBR_g38233, CBR_g40775, CBR_g32224

Cell cycle organisation > organelle division > plastid division > peptidoglycan system > GlcNAc:UDP-N-acetylmuramic acid pentapeptide-PP-undecaprenol formation (2):
CBR_g3965 CBR_g74658

Cell cycle organisation > organelle division > plastid division > peptidoglycan system > peptidoglycan cross-linking (3):
CBR_g32617, CBR_g32613, CBR_g66722
